A KEGG organism pathway
Organism: Phocoena phocoena (harbor porpoise) (Eukaryotes > Animals > Mammals > Artiodactyla)
The steps and any description are KEGG's general ones. This genome's genes are matched to them by orthology.
Only part of this genome's gene assignments is listed here.

Reactions
  Thiamin monophosphate => Thiamine. Thiamin monophosphate + H2O <=> Thiamine + Orthophosphate (R02135, EC 3.1.3.1). Catalysed by alkaline phosphatase: ALPI (136125336), ALPL (136135442).
  Thiamine => Thiamin diphosphate. ATP + Thiamine <=> AMP + Thiamin diphosphate (R00619, EC 2.7.6.2). Catalysed by thiamine pyrophosphokinase: TPK1 (136127976).
  Thiamin diphosphate => Thiamin monophosphate. Thiamin diphosphate + H2O <=> Thiamin monophosphate + Orthophosphate (R00615, EC 3.6.1.15). Catalysed by nucleoside-triphosphatase: NTPCR (136136512).
  Thiamin triphosphate => Thiamin diphosphate. Thiamin triphosphate + H2O <=> Thiamin diphosphate + Orthophosphate (R00618, EC 3.6.1.28). Catalysed by thiamine-triphosphatase: THTPA (136118659).
  Thiamin diphosphate => Thiamin triphosphate. Thiamin diphosphate + ADP <=> Thiamin triphosphate + AMP (R11319, EC 2.7.4.3). Catalysed by adenylate kinase: AK7 (136118757), 136120433, AK5 (136120997), AK2 (136121259), AK4 (136123096), AK1 (136124378), AK8 (136124564).
  [Enzyme]-cysteine + L-Cysteine => [Enzyme]-S-sulfanylcysteine. [Enzyme]-cysteine + L-Cysteine <=> [Enzyme]-S-sulfanylcysteine + L-Alanine (R07460, EC 2.8.1.7). Catalysed by cysteine desulfurase: NFS1 (136135743).

The pathway described above: Thiamine metabolism - Phocoena phocoena (harbor porpoise)
KEGG pathway pphc00730
Class: Metabolism > Metabolism of cofactors and vitamins
